# Ubiquinone and other terpenoid-quinone biosynthesis - Croceibacterium atlanticum
KEGG pathway aay00130
Organism: Croceibacterium atlanticum (Prokaryotes > Bacteria > Alphaproteobacteria > Croceibacterium)
The steps and any description are KEGG's general ones. This genome's genes are matched to them by orthology.
Class: Metabolism > Metabolism of cofactors and vitamins

Ubiquinone (UQ), also called coenzyme Q, and plastoquinone (PQ) are electron carriers in oxidative phosphorylation and photosynthesis, respectively. The quinoid nucleus of ubiquinone is derived from the shikimate pathway; 4-hydroxybenzoate is directly formed from chorismate in bacteria, while it can be formed from either chorismate or tyrosine in yeast. The following biosynthesis of terpenoid moiety involves reactions of prenylation, decarboxylation, and three hydroxylations alternating with three methylations. The order of these reactions are somewhat different between bacteria and yeast. Phylloquinone (vitamin K1), menaquinone (vitamin K2), and tocopherol (vitamin E) are fat-soluble vitamins. Phylloquinone is a compound present in all photosynthetic plants serving as a cofactor for photosystem I-mediated electron transport. Menaquinone is an obligatory component of the electron-transfer pathway in bacteria.

Ubiquinone biosynthesis, prokaryotes, chorismate (+ polyprenyl-PP) => ubiquinol (module M00117, partly present)
(1) Chorismate <=> 4-Hydroxybenzoate. Reaction R01302. No gene is listed for this step.
(2) 4-Hydroxybenzoate + all-trans-Polyprenyl diphosphate => 4-Hydroxy-3-polyprenylbenzoate. all-trans-Polyprenyl diphosphate + 4-Hydroxybenzoate <=> 4-Hydroxy-3-polyprenylbenzoate + Diphosphate (R05000, EC 2.5.1.39). Catalysed by 4-hydroxybenzoate polyprenyltransferase: ubiA (WYH_01249).
(3) 4-Hydroxy-3-polyprenylbenzoate => 2-Polyprenylphenol. Reaction R04985. No gene is listed for this step.
(4) 2-Polyprenylphenol => 2-Polyprenyl-6-hydroxyphenol. Reaction R08768. No gene is listed for this step.
(5) 2-Polyprenyl-6-hydroxyphenol => 2-Polyprenyl-6-methoxyphenol. 2-Polyprenyl-6-hydroxyphenol + S-Adenosyl-L-methionine <=> 2-Polyprenyl-6-methoxyphenol + S-Adenosyl-L-homocysteine (R08769, EC 2.1.1.222). Catalysed by 2-polyprenyl-6-hydroxyphenyl methylase / 3-demethylubiquinone-9 3-methyltransferase: ubiG (WYH_01938).
(6) 2-Polyprenyl-6-methoxyphenol => 2-Methoxy-6-all-trans-polyprenyl-1,4-benzoquinol. 2-Polyprenyl-6-methoxyphenol + Oxygen <=> 2-Methoxy-6-all-trans-polyprenyl-1,4-benzoquinol + H2O (R12658, EC 1.14.13.-). Catalysed by 2-octaprenyl-6-methoxyphenol hydroxylase: ubiH (WYH_03237).
(7) 2-Methoxy-6-all-trans-polyprenyl-1,4-benzoquinol => 5-Methoxy-2-methyl-3-(all-trans-polyprenyl)benzene-1,4-diol. S-Adenosyl-L-methionine + 2-Methoxy-6-all-trans-polyprenyl-1,4-benzoquinol <=> S-Adenosyl-L-homocysteine + 5-Methoxy-2-methyl-3-(all-trans-polyprenyl)benzene-1,4-diol (R09737, EC 2.1.1.201). Catalysed by demethylmenaquinone methyltransferase / 2-methoxy-6-polyprenyl-1,4-benzoquinol methylase: ubiE_2 (WYH_01646).
(8) 5-Methoxy-2-methyl-3-(all-trans-polyprenyl)benzene-1,4-diol => 3-Demethylubiquinol. 5-Methoxy-2-methyl-3-(all-trans-polyprenyl)benzene-1,4-diol + Reduced acceptor + Oxygen <=> 3-Demethylubiquinol + Acceptor + H2O (R12067, EC 1.14.99.60). Catalysed by 3-demethoxyubiquinol 3-hydroxylase: coq7 (WYH_02346).
(9) 3-Demethylubiquinol => Ubiquinol. S-Adenosyl-L-methionine + 3-Demethylubiquinol <=> S-Adenosyl-L-homocysteine + Ubiquinol (R12657, EC 2.1.1.64). Catalysed by 2-polyprenyl-6-hydroxyphenyl methylase / 3-demethylubiquinone-9 3-methyltransferase: ubiG.

Further reactions
Demethylmenaquinol => Menaquinol. Demethylmenaquinol + S-Adenosyl-L-methionine <=> Menaquinol + S-Adenosyl-L-homocysteine (R09736, EC 2.1.1.163). Catalysed by demethylmenaquinone methyltransferase / 2-methoxy-6-polyprenyl-1,4-benzoquinol methylase: ubiE_2.
Phylloquinone => Phylloquinol. Phylloquinone + NADH + H+ <=> Phylloquinol + NAD+ (R03816, EC 1.6.5.2). Catalysed by NAD(P)H dehydrogenase (quinone): pnpB (WYH_02684); NAD(P)H dehydrogenase (quinone): qorB_1 (WYH_02791), qorB_2 (WYH_02887).
Links 2-Polyprenyl-3-methyl-6-methoxy-1,4-benzoquinone and 2-Polyprenyl-3-methyl-5-hydroxy-6-methoxy-1,4-benzoquinone. 2-Polyprenyl-3-methyl-6-methoxy-1,4-benzoquinone + Reduced acceptor + Oxygen <=> 2-Polyprenyl-3-methyl-5-hydroxy-6-methoxy-1,4-benzoquinone + Acceptor + H2O (R08775, EC 1.14.13.-). Catalysed by 3-demethoxyubiquinol 3-hydroxylase: coq7.
Menaquinone => Menaquinol. Menaquinone + H+ + NADH <=> Menaquinol + NAD+ (R02964, EC 1.6.5.2). Catalysed by NAD(P)H dehydrogenase (quinone): pnpB; NAD(P)H dehydrogenase (quinone): qorB_1, qorB_2.
3-(4-Hydroxyphenyl)pyruvate => Homogentisate. 3-(4-Hydroxyphenyl)pyruvate + Oxygen <=> Homogentisate + CO2 (R02521, EC 1.13.11.27). Catalysed by 4-hydroxyphenylpyruvate dioxygenase: hpd (WYH_00468).
2-Polyprenyl-6-methoxyphenol + Oxygen <=> 2-Polyprenyl-6-methoxy-1,4-benzoquinone + H2O (R08773, EC 1.14.13.-). Catalysed by 2-octaprenyl-6-methoxyphenol hydroxylase: ubiH.
2-Polyprenyl-6-methoxy-1,4-benzoquinone + S-Adenosyl-L-methionine <=> 2-Polyprenyl-3-methyl-6-methoxy-1,4-benzoquinone + S-Adenosyl-L-homocysteine (R08774). Catalysed by demethylmenaquinone methyltransferase / 2-methoxy-6-polyprenyl-1,4-benzoquinol methylase: ubiE_2.
